Protoporphyrin-IX biosynthesis in Komagataeibacter saccharivorans

Class: Porphyrin-containing compound metabolism. Proteins placed by automatic annotation (unreviewed entries).

Sub-pathway: 5-aminolevulinate from glycine
Step 1 of 1: 5-aminolevulinate synthase (EC 2.3.1.37). Genes: hemA (CD178_00612, A0A347W983)
  succinyl-CoA + glycine + H(+) = 5-aminolevulinate + CO2 + CoA [RHEA:12921]

Sub-pathway: coproporphyrinogen-III from 5-aminolevulinate
Step 1 of 4: porphobilinogen synthase (EC 4.2.1.24). Genes: hemB (CD178_02345, A0A347WE02)
  2 5-aminolevulinate = porphobilinogen + 2 H2O + H(+) [RHEA:24064]
Step 2 of 4: hydroxymethylbilane synthase (EC 2.5.1.61). Genes: hemC (CD178_00435, A0A347W8R1)
  4 porphobilinogen + H2O = hydroxymethylbilane + 4 NH4(+) [RHEA:13185]
Step 4 of 4: uroporphyrinogen decarboxylase (EC 4.1.1.37). Genes: hemE (CD178_01119, A0A347WAM0)
  uroporphyrinogen III + 4 H(+) = coproporphyrinogen III + 4 CO2 [RHEA:19865]

Sub-pathway: protoporphyrinogen-IX from coproporphyrinogen-III (AdoMet route)
Step 1 of 1: coproporphyrinogen dehydrogenase (EC 1.3.98.3). Genes: hemN_2 (CD178_01108, A0A347WAL0)
  coproporphyrinogen III + 2 S-adenosyl-L-methionine = protoporphyrinogen IX + 2 5'-deoxyadenosine + 2 L-methionine + 2 CO2 [RHEA:15425]

Sub-pathway: protoporphyrinogen-IX from coproporphyrinogen-III (O2 route)
Step 1 of 1: coproporphyrinogen oxidase (EC 1.3.3.3). Genes: hemF (CD178_00426, A0A347W8Q2)
  coproporphyrinogen III + O2 + 2 H(+) = protoporphyrinogen IX + 2 CO2 + 2 H2O [RHEA:18257]

Sub-pathway: protoporphyrin-IX from protoporphyrinogen-IX
Step 1 of 1. Genes: CD178_01121 (A0A347WAM2)
  protoporphyrinogen IX + 3 A = protoporphyrin IX + 3 AH2 [RHEA:62000]
